Protein biosynthesis > organelle machinery > mitochondrial ribosome > large ribosomal subunit proteome > component mtRPL15
Oryza sativa ssp. japonica, MapMan bin assignment (PLAZA 5.0)

Identifier: 17.7.1.1.14
Parent bin: Protein biosynthesis > organelle machinery > mitochondrial ribosome > large ribosomal subunit proteome

Genes assigned to this bin (1):
- LOC4345238 (uncharacterized LOC4345238)
